RNA biosynthesis > RNA polymerase II-dependent transcription > transcription initiation > TFIIf basal transcription factor heterodimer
Setaria italica, MapMan bin assignment (PLAZA 5.0)

Identifier: 15.3.3.4
Parent bin: RNA biosynthesis > RNA polymerase II-dependent transcription > transcription initiation
Child terms with annotated genes: RNA biosynthesis > RNA polymerase II-dependent transcription > transcription initiation > TFIIf basal transcription factor heterodimer > subunit alpha (2); RNA biosynthesis > RNA polymerase II-dependent transcription > transcription initiation > TFIIf basal transcription factor heterodimer > subunit beta (3)

RNA biosynthesis > RNA polymerase II-dependent transcription > transcription initiation > TFIIf basal transcription factor heterodimer > subunit alpha (2):
Seita.9G278200, Seita.9G467700

RNA biosynthesis > RNA polymerase II-dependent transcription > transcription initiation > TFIIf basal transcription factor heterodimer > subunit beta (3):
Seita.5G335300, Seita.5G334400, Seita.3G184200
